A KEGG organism pathway
Organism: Rhodocytophaga rosea (Prokaryotes > Bacteria > Bacteroidota > Rhodocytophaga)
Projected from a reference pathway through KEGG orthologs, so not all of it need apply to this organism.

[Reaction sequence 1]
(1) Phosphatidate => CDP-diacylglycerol. CTP + Phosphatidate <=> Diphosphate + CDP-diacylglycerol (R01799, EC 2.7.7.41). Catalysed by phosphatidate cytidylyltransferase: GXP67_14945.
(2) CDP-diacylglycerol => Phosphatidylserine. CDP-diacylglycerol + L-Serine <=> CMP + Phosphatidylserine (R01800, EC 2.7.8.8). Catalysed by CDP-diacylglycerol---serine O-phosphatidyltransferase: pssA (GXP67_13630).
(3) Phosphatidylserine => Phosphatidylethanolamine. Phosphatidylserine <=> Phosphatidylethanolamine + CO2 (R02055, EC 4.1.1.65). Catalysed by phosphatidylserine decarboxylase: GXP67_25185.

[Further reactions]
1,2-Diacyl-sn-glycerol => Phosphatidate. ATP + 1,2-Diacyl-sn-glycerol <=> ADP + Phosphatidate (R02240, EC 2.7.1.107). Catalysed by diacylglycerol kinase (ATP): GXP67_27555.
sn-Glycero-3-phosphocholine => sn-Glycerol 3-phosphate + Choline. sn-Glycero-3-phosphocholine + H2O <=> Choline + sn-Glycerol 3-phosphate (R01030, EC 3.1.4.46). Catalysed by glycerophosphoryl diester phosphodiesterase: GXP67_08320, GXP67_10220, GXP67_13495.
sn-Glycerol 3-phosphate <=> Glycerone phosphate. sn-Glycerol 3-phosphate + NAD+ <=> Glycerone phosphate + NADH + H+ (R00842, EC 1.1.1.94). Catalysed by glycerol-3-phosphate dehydrogenase (NAD(P)+): GXP67_09315.
1-Acyl-sn-glycerol 3-phosphate => Phosphatidate. Phosphatidate + CoA <=> 1-Acyl-sn-glycerol 3-phosphate + Acyl-CoA (R02241, EC 2.3.1.51). Catalysed by 1-acyl-sn-glycerol-3-phosphate acyltransferase: GXP67_23125, GXP67_24405.
sn-Glycerol 3-phosphate <=> Glycerone phosphate. sn-Glycerol 3-phosphate + NADP+ <=> Glycerone phosphate + NADPH + H+ (R00844, EC 1.1.1.94). Catalysed by glycerol-3-phosphate dehydrogenase (NAD(P)+): GXP67_09315.
sn-Glycerol 3-phosphate <=> Glycerone phosphate. sn-Glycerol 3-phosphate + FAD <=> Glycerone phosphate + FADH2 (R00848, EC 1.1.5.3). Catalysed by glycerol-3-phosphate dehydrogenase: GXP67_23875.
sn-Glycerol 3-phosphate => 1-Acyl-sn-glycerol 3-phosphate. Acyl phosphate + sn-Glycerol 3-phosphate <=> 1-Acyl-sn-glycerol 3-phosphate + Orthophosphate (R12241, EC 2.3.1.275). Catalysed by acyl phosphate:glycerol-3-phosphate acyltransferase: plsY (GXP67_29370).
sn-Glycero-3-phosphoethanolamine => Ethanolamine + sn-Glycerol 3-phosphate. sn-Glycero-3-phosphoethanolamine + H2O <=> Ethanolamine + sn-Glycerol 3-phosphate (R01470, EC 3.1.4.46). Catalysed by glycerophosphoryl diester phosphodiesterase: GXP67_08320, GXP67_10220, GXP67_13495.

Name of this pathway: Glycerophospholipid metabolism - Rhodocytophaga rosea
KEGG pathway rhoz00564
Class: Metabolism > Lipid metabolism

[Modules complete in this genome]
Phosphatidylethanolamine (PE) biosynthesis, PA => PS => PE (M00093)
